Target: Actl10
Organism: Mus musculus (translated from human by orthology)
Evidence: text mining, prediction, high-throughput screens or automatic expansion of pathway diagrams; not curated as such by hand
Identifier: A2AKE7
Protein name: Actin-like protein 10

Text-mined or predicted regulation:
- Transcription factors without a cited paper, each regulates transcription of Actl10: Ctcf, E2f4, Foxp1 [PAZAR, DoRothEA confidence D]; Esr1 [JASPAR, PAZAR, DoRothEA confidence C]